Inorganic Ion Transport and Metabolism in Methanotorris igneus Kol 5
Subsystem of KBase model GCF_000214415.1, a genome-scale metabolic model of Methanotorris igneus Kol 5. It holds 6 reactions and 6 genes.
The model file names no subsystems; reactions are grouped by the subsystem or pathway that their identifiers have in BiGG, VMH, KEGG or MetaCyc, so a group may be only a fragment of its pathway.

- H2O [cytosol] + ATP [cytosol] + Cd2+ [cytosol] => ADP [cytosol] + Phosphate [cytosol] + H+ [cytosol] + Cd2+ [extracellular space]. Cadmium-translocating P-type ATPase (EC 3.6.3.3, 3.6.3.46, 3.A.3.-.-), encoded by METIG_RS02135.
- H2O [cytosol] + ATP [cytosol] + Fe2+ [extracellular space] => ADP [cytosol] + Phosphate [cytosol] + H+ [cytosol] + Fe2+ [cytosol]. iron (II) transport via ABC system, encoded by feoB and feoB.
- H2O [cytosol] + ATP [cytosol] + Phosphate [extracellular space] <=> ADP [cytosol] + 2 Phosphate [cytosol] + H+ [cytosol]. phosphate-transporting ATPase (EC 3.6.3.27, 3.A.1.7.-, 7.3.2.1), encoded by pstA and pstC and pstB and pstS.
- H2O [cytosol] + ATP [cytosol] + fe3 [extracellular space] => ADP [cytosol] + Phosphate [cytosol] + H+ [cytosol] + fe3 [cytosol]. ATP phosphohydrolase (ferric-ion-transporting) (EC 3.6.3.30, 7.2.2.e), no gene assigned.
- H2O [cytosol] + ATP [cytosol] + Hg2+ [cytosol] => ADP [cytosol] + Phosphate [cytosol] + H+ [cytosol] + Hg2+ [extracellular space]. Mercury (Hg+2) ABC transporter, encoded by METIG_RS02135.
- ADP [cytosol] + Phosphate [cytosol] + Zn2+ [extracellular space] + H+ [cytosol] => H2O [cytosol] + ATP [cytosol] + Zn2+ [cytosol]. Zn2+-exporting ATPase (EC 3.6.3.5, 7.2.2.j), no gene assigned.

Genes: METIG_RS02135, feoB, pstA, pstC, pstB, pstS